S-adenosyl-L-methionine biosynthesis in Apaloderma vittatum

Class: Amino-acid biosynthesis. Proteins placed by automatic annotation (unreviewed entries).

Other members. Genes: N311_09681 (A0A091NT84)
